(R)-mevalonate degradation in Lipingzhangella halophila

Class: Metabolic intermediate metabolism. Proteins placed by automatic annotation (unreviewed entries).

Sub-pathway: (S)-3-hydroxy-3-methylglutaryl-CoA from (R)-mevalonate
Step 1 of 1: hydroxymethylglutaryl-CoA reductase (EC 1.1.1.88). Genes: F4561_003804 (A0A7W7W4M2)
  (R)-mevalonate + 2 NAD(+) + CoA = (3S)-3-hydroxy-3-methylglutaryl-CoA + 2 NADH + 2 H(+) [RHEA:14833]
